Organism: Ichthyophthirius multifiliis. Proteins placed by automatic annotation (unreviewed entries).

Sub-pathway: L-cysteine from L-homocysteine and L-serine
Step 1 of 2: cystathionine beta-synthase (EC 4.2.1.22). Genes: IMG5_181160 (G0R2X6)
  L-homocysteine + L-serine = L,L-cystathionine + H2O [RHEA:10112]

Pathway: L-cysteine biosynthesis (amino-acid biosynthesis) in Ichthyophthirius multifiliis.
